Organism: Rhizobium chutanense. Proteins placed by automatic annotation (unreviewed entries).

Member: alpha,alpha-trehalose-phosphate synthase (UDP-forming) (EC 2.4.1.15). Genes: otsA (CO666_28160, A0A2A6J4C9)
  D-glucose 6-phosphate + UDP-alpha-D-glucose = alpha,alpha-trehalose 6-phosphate + UDP + H(+) [RHEA:18889]
Member: trehalose-phosphatase (EC 3.1.3.12). Genes: otsB (CO666_10195, A0A2A6JE56)
  alpha,alpha-trehalose 6-phosphate + H2O = alpha,alpha-trehalose + phosphate [RHEA:23420]
Other members. Genes: treZ (CO666_18135, A0A2A6JAA5)

Pathway: trehalose biosynthesis (glycan biosynthesis) in Rhizobium chutanense.
